NAD biosynthesis in Halococcoides cellulosivorans HArcel1T

Genome GCF_003058365.1 (Euryarchaeota); 7 of 9 orthologous groups present.

- NadB, Aspartate oxidase (COG0029; EC 1.4.3.16): HARCEL1_RS01910 (WP_108380922.1, 484 aa)
- NadA, Quinolinate synthase (COG0379; EC 2.5.1.72): HARCEL1_RS01905 (WP_174182912.1, 373 aa)
- NadC, Nicotinate-nucleotide pyrophosphorylase (COG0157; EC 2.4.2.19): HARCEL1_RS01915 (WP_108380923.1, 270 aa)
- PncB, Nicotinate phosphoribosyltransferase (COG1488; EC 6.3.4.21): HARCEL1_RS06480 (WP_108381742.1, 385 aa)
- NadE, NAD+ synthase (COG0171; EC 6.3.1.5): HARCEL1_RS05335 (WP_108381536.1, 274 aa)
- NadR, Nicotinamide mononucleotide adenylyltransferase (COG1056; EC 2.7.7.1): HARCEL1_RS11560 (WP_108383744.1, 173 aa)
- PncC, Nicotinamide mononucleotide deamidase (COG1546; EC 3.5.1.42): HARCEL1_RS10490 (WP_108383262.1, 165 aa)
Not found in this genome: NadD (COG1057), NadR3 (COG3172)
